# Carbohydrate metabolism > starch metabolism > degradation > hydrolysis and phosphorolysis > amylase activities

Organism: Lupinus albus
Source: MapMan bin assignment (PLAZA 5.0)

Carbohydrate metabolism > starch metabolism > degradation > hydrolysis and phosphorolysis > amylase activities > alpha amylase (6):
Lalb_Chr05g0230241 Lalb_Chr14g0368681 Lalb_Chr14g0368701 Lalb_Chr19g0131631 Lalb_Chr14g0368691 Lalb_Chr10g0097991

Carbohydrate metabolism > starch metabolism > degradation > hydrolysis and phosphorolysis > amylase activities > beta amylase (8):
- Lalb_Chr05g0220781
- Lalb_Chr09g0324021
- Lalb_Chr14g0370411
- Lalb_Chr14g0375631
- Lalb_Chr18g0055731
- Lalb_Chr20g0118131
- Lalb_Chr22g0353731
- Lalb_Chr24g0398421

Identifier: 3.2.3.3.1
Parent bin: Carbohydrate metabolism > starch metabolism > degradation > hydrolysis and phosphorolysis
Child terms with annotated genes: Carbohydrate metabolism > starch metabolism > degradation > hydrolysis and phosphorolysis > amylase activities > alpha amylase (6); Carbohydrate metabolism > starch metabolism > degradation > hydrolysis and phosphorolysis > amylase activities > beta amylase (8)
